Pathway: Other glycan degradation - Corvus cornix (hooded crow)
KEGG pathway ccw00511
Organism: Corvus cornix (hooded crow) (Eukaryotes > Animals > Birds > Passeriformes)
The steps and any description are KEGG's general ones. This genome's genes are matched to them by orthology.
Class: Metabolism > Glycan biosynthesis and metabolism

## Genes
- NEU2 (104683677): sialidase-2 isoform X6 [K12357; EC 3.2.1.18]
- NEU4 (104696746): sialidase-4 isoform X1 [K12357; EC 3.2.1.18]
- NEU3 (109143196): sialidase-3 isoform X1 [K12357; EC 3.2.1.18]
- GLB1 (104688996): beta-galactosidase [K12309; EC 3.2.1.23]
- HEXB (104685139): LOW QUALITY PROTEIN: beta-hexosaminidase subunit beta [K12373; EC 3.2.1.52]
- HEXA (104697509): beta-hexosaminidase subunit alpha isoform X2 [K12373; EC 3.2.1.52]
- 104684741: hexosaminidase D-like isoform X3 [K14459; EC 3.2.1.52]
- HEXD (104695655): hexosaminidase D [K14459; EC 3.2.1.52]
- MAN2C1 (104697477): LOW QUALITY PROTEIN: alpha-mannosidase 2C1 [K01191; EC 3.2.1.24]
- MAN2B2 (104690748): epididymis-specific alpha-mannosidase isoform X1 [K12312; EC 3.2.1.24]
- MANBA (104697096): LOW QUALITY PROTEIN: beta-mannosidase [K01192; EC 3.2.1.25]
- ENGASE (104698235): cytosolic endo-beta-N-acetylglucosaminidase [K01227; EC 3.2.1.96]
- FUCA2 (104689747): LOW QUALITY PROTEIN: plasma alpha-L-fucosidase [K01206; EC 3.2.1.51]
- AGA (104690852): N(4)-(beta-N-acetylglucosaminyl)-L-asparaginase [K01444; EC 3.5.1.26]
- GBA2 (104686578): non-lysosomal glucosylceramidase [K17108; EC 3.2.1.45]
